A KEGG organism pathway
Organism: Clostridium tyrobutyricum (Prokaryotes > Bacteria > Clostridia > Clostridium)
The steps and any description are KEGG's general ones. This genome's genes are matched to them by orthology.

[Reaction sequence 1 (genes listed for only part of it)]
1. D-Glucose 1-phosphate => UDP-glucose. UTP + D-Glucose 1-phosphate <=> Diphosphate + UDP-glucose (R00289, EC 2.7.7.9). Catalysed by UTP--glucose-1-phosphate uridylyltransferase: CTK_C08630, CTK_C04830, CTK_C04880, CTK_C22140.
2. UDP-glucose => Amylose. Reaction R00292. No gene is listed for this step.
3. From the substrate of step 1: D-Glucose 1-phosphate => ADP-glucose. ATP + D-Glucose 1-phosphate <=> Diphosphate + ADP-glucose (R00948, EC 2.7.7.27). Catalysed by glucose-1-phosphate adenylyltransferase: glgD (CTK_C29850), glgC (CTK_C29860).
4. ADP-glucose => Amylose. ADP-glucose + Amylose <=> ADP + Amylose (R02421, EC 2.4.1.21). Catalysed by starch synthase: glgA (CTK_C29890).
5. Amylose <=> Starch (R02110, EC 2.4.1.18). Catalysed by 1,4-alpha-glucan branching enzyme: CTK_C29900.

[Reaction sequence 2]
1. Starch => D-Glucose 1-phosphate. Starch + Orthophosphate <=> Amylose + D-Glucose 1-phosphate (R02111, EC 2.4.1.1). Catalysed by glycogen phosphorylase: glgP (CTK_C29880); 4-alpha-glucanotransferase: CTK_C02740.
2. D-Glucose 1-phosphate <=> D-Glucose 6-phosphate (R08639, EC 5.4.2.2). Catalysed by phosphoglucomutase: pgm (CTK_C08610).

[Further reactions]
  D-Glucose 1-phosphate => CDP-glucose. CTP + D-Glucose 1-phosphate <=> Diphosphate + CDP-glucose (R00956, EC 2.7.7.33). Catalysed by glucose-1-phosphate cytidylyltransferase: CTK_C21340.
  D-Glucose => D-Glucose 6-phosphate. ATP + D-Glucose <=> ADP + D-Glucose 6-phosphate (R00299, EC 2.7.1.2). Catalysed by glucokinase: CTK_C15270.
  D-Glucose 6-phosphate <=> D-Fructose 6-phosphate (R00771, EC 5.3.1.9). Catalysed by glucose-6-phosphate isomerase: pgi (CTK_C26180).
  alpha,alpha-Trehalose => alpha,alpha'-Trehalose 6-phosphate. alpha,alpha-Trehalose + Protein N(pi)-phospho-L-histidine <=> alpha,alpha'-Trehalose 6-phosphate + Protein histidine (R02780, EC 2.7.1.201). Catalysed by sugar PTS system EIIA component: CTK_C27920.
  Starch <=> Dextrin + Maltose (R02112, EC 3.2.1.133). Catalysed by cyclomaltodextrinase / maltogenic alpha-amylase / neopullulanase: CTK_C29870.
  Maltose => Maltose 6'-phosphate. Protein N(pi)-phospho-L-histidine + Maltose <=> Protein histidine + Maltose 6'-phosphate (R04111, EC 2.7.1.208). Catalysed by sugar PTS system EIIA component: CTK_C27920.
  Maltose => D-Glucose + Amylose. Amylose + n D-Glucose <=> n Maltose (R05196, EC 2.4.1.25). Catalysed by 4-alpha-glucanotransferase: CTK_C02740.
  Cyclomaltodextrin => Maltodextrin. Cyclomaltodextrin + H2O <=> Maltodextrin (R03122, EC 3.2.1.54). Catalysed by cyclomaltodextrinase / maltogenic alpha-amylase / neopullulanase: CTK_C29870.
  Maltodextrin => Maltose. Maltodextrin + H2O <=> Maltose (R11262, EC 3.2.1.133). Catalysed by cyclomaltodextrinase / maltogenic alpha-amylase / neopullulanase: CTK_C29870.
  D-Fructose => D-Fructose 6-phosphate. ATP + D-Fructose <=> ADP + D-Fructose 6-phosphate (R00760, EC 2.7.1.4). Catalysed by fructokinase: CTK_C02610.

[Compounds on the reference map, across all species]
UDP-glucose; D-Glucose; D-Fructose 6-phosphate; Sucrose; D-Glucose 6-phosphate; D-Fructose; D-Glucose 1-phosphate; Cellobiose; Maltose; Isomaltose; Starch; Dextran; GDP-glucose; ADP-glucose; CDP-glucose; beta-D-Glucose 1-phosphate; alpha,alpha'-Trehalose 6-phosphate; Amylose; Dextrin; Cellulose; beta-D-Glucoside; 1,3-beta-D-Glucan; Cyclomaltodextrin; alpha,alpha-Trehalose; alpha-D-Glucose 1,6-bisphosphate; Levanbiose; Cellodextrin; Maltodextrin; Sucrose 6'-phosphate; Maltose 6'-phosphate; (2,1-beta-D-Fructosyl)n; 6-Phospho-beta-D-glucosyl-(1,4)-D-glucose; 3-Ketosucrose; Levan; 1-alpha-D-[(1->4)-alpha-D-Glucosyl](n-1)-alpha-D-glucopyranoside; Sucrose 6-phosphate; alpha-Maltose 1-phosphate

This pathway is Starch and sucrose metabolism - Clostridium tyrobutyricum.
KEGG pathway ctyk00500
Class: Metabolism > Carbohydrate metabolism

[Modules complete in this genome]
  Glycogen biosynthesis, glucose-1P => glycogen/starch (M00854)

[Related pathways]
  Glycolysis / Gluconeogenesis; Mycolic acid biosynthesis; Amino sugar and nucleotide sugar metabolism
